External stimuli response > temperature > sensing and signalling > transcriptional coactivator (HEMERA)
Brachypodium distachyon, MapMan bin assignment (PLAZA 5.0)

Identifier: 26.4.1.3
Parent bin: External stimuli response > temperature > sensing and signalling

Genes assigned to this bin (1):
- LOC100840007 (protein PLASTID TRANSCRIPTIONALLY ACTIVE 12, chloroplastic)
